# Homologous recombination - Porphyromonas sp. oral taxon 275
KEGG pathway porp03440
Organism: Porphyromonas sp. oral taxon 275 (Prokaryotes > Bacteria > Bacteroidota > Porphyromonas)
Genes are placed on KEGG's reference pathway by orthology. The organism may not use every step.
Class: Genetic Information Processing > Replication and repair

Homologous recombination (HR) is essential for the accurate repair of DNA double-strand breaks (DSBs), potentially lethal lesions. HR takes place in the late S-G2 phase of the cell cycle and involves the generation of a single-stranded region of DNA, followed by strand invasion, formation of a Holliday junction, DNA synthesis using the intact strand as a template, branch migration and resolution. It is investigated that RecA/Rad51 family proteins play a central role. The breast cancer susceptibility protein Brca2 and the RecQ helicase BLM (Bloom syndrome mutated) are tumor suppressors that maintain genome integrity, at least in part, through HR.

[Genes]
- recJ (J4862_00865): single-stranded-DNA-specific exonuclease RecJ [K07462; EC 3.1.-.-]
- J4862_00590: DNA replication/repair protein RecF [K03629]
- recR (J4862_03920): recombination protein RecR [K06187]
- recA (J4862_06840): recombinase RecA [K03553]
- polA (J4862_00840): DNA polymerase I [K02335; EC 2.7.7.7]
- ruvA (J4862_02960): Holliday junction branch migration protein RuvA [K03550]
- ruvB (J4862_04125): Holliday junction branch migration DNA helicase RuvB [K03551; EC 5.6.2.4]
- ruvC (J4862_00490): crossover junction endodeoxyribonuclease RuvC [K01159; EC 3.1.21.10]
- recG (J4862_00270): ATP-dependent DNA helicase RecG [K03655; EC 5.6.2.4]
- dnaE (J4862_06670): DNA polymerase III subunit alpha [K02337; EC 2.7.7.7]
- J4862_01650: DNA polymerase III subunit gamma/tau [K02343; EC 2.7.7.7]
- J4862_03975: 3'-5' exonuclease [K02342; EC 2.7.7.7]
